Neomycin, kanamycin and gentamicin biosynthesis - Onychostruthus taczanowskii (white-rumped snowfinch)
KEGG pathway otc00524
Organism: Onychostruthus taczanowskii (white-rumped snowfinch) (Eukaryotes > Animals > Birds > Passeriformes)
Genes are placed on KEGG's reference pathway by orthology. The organism may not use every step.
Class: Metabolism > Biosynthesis of other secondary metabolites

[Reactions]
D-Glucose => D-Glucose 6-phosphate. ATP + D-Glucose <=> ADP + D-Glucose 6-phosphate (R00299, EC 2.7.1.1, 2.7.1.2). Catalysed by hexokinase: HK3 (121332416), 121346662, 121348091, 121348092; glucokinase: GCK (121346673).
